Organism: Raphanus sativus
Source: PlantRegMap (part 2 of 2)
Method: promoter motif matches that lie in conserved elements or pass the FunTFBS conservation filter

Targets with a motif in a conserved element, continued:
Rsa1.0_00336.1_g00018.1 Rsa1.0_00336.1_g00049.1 Rsa1.0_00339.1_g00004.1 Rsa1.0_00342.1_g00002.1 Rsa1.0_00343.1_g00012.1 Rsa1.0_00344.1_g00019.1 Rsa1.0_00345.1_g00003.1 Rsa1.0_00348.1_g00001.1 Rsa1.0_00350.1_g00006.1 Rsa1.0_00350.1_g00014.1 Rsa1.0_00354.1_g00006.1 Rsa1.0_00354.1_g00011.1 Rsa1.0_00354.1_g00027.1 Rsa1.0_00357.1_g00011.1 Rsa1.0_00358.1_g00015.1 Rsa1.0_00359.1_g00007.1 Rsa1.0_00359.1_g00016.1 Rsa1.0_00363.1_g00007.1 Rsa1.0_00363.1_g00011.1 Rsa1.0_00363.1_g00013.1 Rsa1.0_00374.1_g00022.1 Rsa1.0_00375.1_g00001.1 Rsa1.0_00375.1_g00015.1 Rsa1.0_00376.1_g00010.1 Rsa1.0_00379.1_g00018.1
Rsa1.0_00380.1_g00002.1 Rsa1.0_00382.1_g00030.1 Rsa1.0_00383.1_g00013.1 Rsa1.0_00383.1_g00019.1 Rsa1.0_00383.1_g00020.1 Rsa1.0_00384.1_g00018.1 Rsa1.0_00385.1_g00004.1 Rsa1.0_00386.1_g00022.1 Rsa1.0_00387.1_g00002.1 Rsa1.0_00387.1_g00004.1 Rsa1.0_00396.1_g00007.1 Rsa1.0_00397.1_g00008.1 Rsa1.0_00397.1_g00009.1 Rsa1.0_00401.1_g00003.1 Rsa1.0_00413.1_g00013.1 Rsa1.0_00414.1_g00025.1 Rsa1.0_00416.1_g00020.1 Rsa1.0_00417.1_g00015.1 Rsa1.0_00418.1_g00020.1 Rsa1.0_00419.1_g00021.1 Rsa1.0_00421.1_g00014.1 Rsa1.0_00422.1_g00008.1 Rsa1.0_00424.1_g00011.1 Rsa1.0_00425.1_g00008.1 Rsa1.0_00426.1_g00014.1
Rsa1.0_00427.1_g00003.1 Rsa1.0_00427.1_g00004.1 Rsa1.0_00427.1_g00009.1 Rsa1.0_00427.1_g00012.1 Rsa1.0_00428.1_g00005.1 Rsa1.0_00435.1_g00014.1 Rsa1.0_00436.1_g00001.1 Rsa1.0_00436.1_g00005.1 Rsa1.0_00437.1_g00003.1 Rsa1.0_00437.1_g00007.1 Rsa1.0_00439.1_g00007.1 Rsa1.0_00440.1_g00004.1 Rsa1.0_00448.1_g00013.1 Rsa1.0_00451.1_g00020.1 Rsa1.0_00451.1_g00040.1 Rsa1.0_00454.1_g00005.1 Rsa1.0_00457.1_g00037.1 Rsa1.0_00458.1_g00012.1 Rsa1.0_00460.1_g00007.1 Rsa1.0_00464.1_g00012.1 Rsa1.0_00465.1_g00010.1 Rsa1.0_00468.1_g00001.1 Rsa1.0_00469.1_g00010.1 Rsa1.0_00474.1_g00005.1 Rsa1.0_00476.1_g00024.1
Rsa1.0_00481.1_g00009.1 Rsa1.0_00481.1_g00010.1 Rsa1.0_00482.1_g00003.1 Rsa1.0_00482.1_g00007.1 Rsa1.0_00482.1_g00009.1 Rsa1.0_00484.1_g00017.1 Rsa1.0_00497.1_g00020.1 Rsa1.0_00503.1_g00018.1 Rsa1.0_00505.1_g00010.1 Rsa1.0_00505.1_g00017.1 Rsa1.0_00506.1_g00003.1 Rsa1.0_00507.1_g00004.1 Rsa1.0_00509.1_g00008.1 Rsa1.0_00512.1_g00005.1 Rsa1.0_00513.1_g00015.1 Rsa1.0_00514.1_g00004.1 Rsa1.0_00518.1_g00014.1 Rsa1.0_00519.1_g00007.1 Rsa1.0_00524.1_g00009.1 Rsa1.0_00524.1_g00022.1 Rsa1.0_00525.1_g00002.1 Rsa1.0_00525.1_g00005.1 Rsa1.0_00525.1_g00012.1 Rsa1.0_00525.1_g00017.1 Rsa1.0_00526.1_g00011.1
Rsa1.0_00530.1_g00003.1 Rsa1.0_00538.1_g00001.1 Rsa1.0_00538.1_g00017.1 Rsa1.0_00541.1_g00006.1 Rsa1.0_00542.1_g00006.1 Rsa1.0_00542.1_g00007.1 Rsa1.0_00543.1_g00013.1 Rsa1.0_00543.1_g00014.1 Rsa1.0_00544.1_g00007.1 Rsa1.0_00545.1_g00009.1 Rsa1.0_00545.1_g00010.1 Rsa1.0_00546.1_g00002.1 Rsa1.0_00546.1_g00003.1 Rsa1.0_00546.1_g00020.1 Rsa1.0_00550.1_g00014.1 Rsa1.0_00551.1_g00006.1 Rsa1.0_00551.1_g00007.1 Rsa1.0_00552.1_g00001.1 Rsa1.0_00552.1_g00020.1 Rsa1.0_00553.1_g00005.1 Rsa1.0_00554.1_g00003.1 Rsa1.0_00556.1_g00012.1 Rsa1.0_00556.1_g00013.1 Rsa1.0_00566.1_g00006.1 Rsa1.0_00571.1_g00029.1
Rsa1.0_00575.1_g00011.1 Rsa1.0_00576.1_g00001.1 Rsa1.0_00576.1_g00013.1 Rsa1.0_00577.1_g00024.1 Rsa1.0_00577.1_g00025.1 Rsa1.0_00580.1_g00008.1 Rsa1.0_00580.1_g00009.1 Rsa1.0_00580.1_g00017.1 Rsa1.0_00582.1_g00017.1 Rsa1.0_00583.1_g00007.1 Rsa1.0_00591.1_g00004.1 Rsa1.0_00592.1_g00012.1 Rsa1.0_00596.1_g00007.1 Rsa1.0_00596.1_g00017.1 Rsa1.0_00601.1_g00009.1 Rsa1.0_00604.1_g00009.1 Rsa1.0_00610.1_g00002.1 Rsa1.0_00611.1_g00005.1 Rsa1.0_00617.1_g00010.1 Rsa1.0_00618.1_g00008.1 Rsa1.0_00620.1_g00002.1 Rsa1.0_00624.1_g00004.1 Rsa1.0_00627.1_g00008.1 Rsa1.0_00628.1_g00025.1 Rsa1.0_00629.1_g00011.1
Rsa1.0_00630.1_g00010.1 Rsa1.0_00632.1_g00023.1 Rsa1.0_00632.1_g00026.1 Rsa1.0_00635.1_g00003.1 Rsa1.0_00635.1_g00004.1 Rsa1.0_00642.1_g00023.1 Rsa1.0_00645.1_g00013.1 Rsa1.0_00645.1_g00014.1 Rsa1.0_00653.1_g00011.1 Rsa1.0_00655.1_g00015.1 Rsa1.0_00656.1_g00012.1 Rsa1.0_00657.1_g00012.1 Rsa1.0_00657.1_g00013.1 Rsa1.0_00658.1_g00004.1 Rsa1.0_00663.1_g00005.1 Rsa1.0_00663.1_g00010.1 Rsa1.0_00673.1_g00012.1 Rsa1.0_00675.1_g00010.1 Rsa1.0_00675.1_g00012.1 Rsa1.0_00676.1_g00003.1 Rsa1.0_00676.1_g00006.1 Rsa1.0_00677.1_g00009.1 Rsa1.0_00678.1_g00014.1 Rsa1.0_00678.1_g00020.1 Rsa1.0_00681.1_g00009.1
Rsa1.0_00687.1_g00008.1 Rsa1.0_00688.1_g00005.1 Rsa1.0_00688.1_g00009.1 Rsa1.0_00688.1_g00013.1 Rsa1.0_00694.1_g00013.1 Rsa1.0_00694.1_g00014.1 Rsa1.0_00697.1_g00005.1 Rsa1.0_00697.1_g00006.1 Rsa1.0_00699.1_g00001.1 Rsa1.0_00699.1_g00003.1 Rsa1.0_00703.1_g00003.1 Rsa1.0_00706.1_g00019.1 Rsa1.0_00706.1_g00020.1 Rsa1.0_00707.1_g00025.1 Rsa1.0_00707.1_g00027.1 Rsa1.0_00708.1_g00003.1 Rsa1.0_00708.1_g00004.1 Rsa1.0_00711.1_g00013.1 Rsa1.0_00719.1_g00002.1 Rsa1.0_00721.1_g00009.1 Rsa1.0_00726.1_g00003.1 Rsa1.0_00727.1_g00006.1 Rsa1.0_00732.1_g00014.1 Rsa1.0_00734.1_g00007.1 Rsa1.0_00734.1_g00013.1
Rsa1.0_00737.1_g00001.1 Rsa1.0_00737.1_g00011.1 Rsa1.0_00739.1_g00002.1 Rsa1.0_00741.1_g00006.1 Rsa1.0_00758.1_g00005.1 Rsa1.0_00763.1_g00006.1 Rsa1.0_00766.1_g00007.1 Rsa1.0_00767.1_g00011.1 Rsa1.0_00772.1_g00008.1 Rsa1.0_00773.1_g00003.1 Rsa1.0_00773.1_g00004.1 Rsa1.0_00778.1_g00011.1 Rsa1.0_00778.1_g00012.1 Rsa1.0_00782.1_g00014.1 Rsa1.0_00793.1_g00013.1 Rsa1.0_00796.1_g00009.1 Rsa1.0_00796.1_g00013.1 Rsa1.0_00798.1_g00009.1 Rsa1.0_00811.1_g00004.1 Rsa1.0_00816.1_g00037.1 Rsa1.0_00821.1_g00002.1 Rsa1.0_00821.1_g00003.1 Rsa1.0_00822.1_g00010.1 Rsa1.0_00826.1_g00008.1 Rsa1.0_00826.1_g00014.1
Rsa1.0_00826.1_g00015.1 Rsa1.0_00827.1_g00012.1 Rsa1.0_00833.1_g00001.1 Rsa1.0_00837.1_g00002.1 Rsa1.0_00838.1_g00008.1 Rsa1.0_00842.1_g00007.1 Rsa1.0_00853.1_g00001.1 Rsa1.0_00856.1_g00003.1 Rsa1.0_00866.1_g00007.1 Rsa1.0_00867.1_g00009.1 Rsa1.0_00869.1_g00009.1 Rsa1.0_00869.1_g00010.1 Rsa1.0_00873.1_g00003.1 Rsa1.0_00873.1_g00006.1 Rsa1.0_00876.1_g00008.1 Rsa1.0_00877.1_g00005.1 Rsa1.0_00881.1_g00008.1 Rsa1.0_00888.1_g00013.1 Rsa1.0_00896.1_g00001.1 Rsa1.0_00896.1_g00007.1 Rsa1.0_00907.1_g00001.1 Rsa1.0_00910.1_g00008.1 Rsa1.0_00910.1_g00009.1 Rsa1.0_00911.1_g00004.1 Rsa1.0_00914.1_g00012.1
Rsa1.0_00915.1_g00006.1 Rsa1.0_00915.1_g00007.1 Rsa1.0_00915.1_g00011.1 Rsa1.0_00916.1_g00006.1 Rsa1.0_00920.1_g00012.1 Rsa1.0_00920.1_g00017.1 Rsa1.0_00920.1_g00027.1 Rsa1.0_00925.1_g00007.1 Rsa1.0_00925.1_g00012.1 Rsa1.0_00926.1_g00017.1 Rsa1.0_00930.1_g00004.1 Rsa1.0_00931.1_g00004.1 Rsa1.0_00933.1_g00004.1 Rsa1.0_00937.1_g00001.1 Rsa1.0_00940.1_g00002.1 Rsa1.0_00945.1_g00006.1 Rsa1.0_00947.1_g00003.1 Rsa1.0_00947.1_g00009.1 Rsa1.0_00948.1_g00007.1 Rsa1.0_00951.1_g00017.1 Rsa1.0_00952.1_g00001.1 Rsa1.0_00955.1_g00006.1 Rsa1.0_00959.1_g00014.1 Rsa1.0_00960.1_g00003.1 Rsa1.0_00961.1_g00006.1
Rsa1.0_00964.1_g00016.1 Rsa1.0_00978.1_g00005.1 Rsa1.0_00980.1_g00003.1 Rsa1.0_00985.1_g00006.1 Rsa1.0_01001.1_g00003.1 Rsa1.0_01001.1_g00004.1 Rsa1.0_01007.1_g00008.1 Rsa1.0_01008.1_g00002.1 Rsa1.0_01008.1_g00003.1 Rsa1.0_01016.1_g00013.1 Rsa1.0_01016.1_g00016.1 Rsa1.0_01017.1_g00005.1 Rsa1.0_01018.1_g00005.1 Rsa1.0_01023.1_g00004.1 Rsa1.0_01023.1_g00009.1 Rsa1.0_01023.1_g00014.1 Rsa1.0_01039.1_g00005.1 Rsa1.0_01039.1_g00011.1 Rsa1.0_01041.1_g00005.1 Rsa1.0_01046.1_g00004.1 Rsa1.0_01046.1_g00005.1 Rsa1.0_01046.1_g00011.1 Rsa1.0_01071.1_g00005.1 Rsa1.0_01075.1_g00005.1 Rsa1.0_01076.1_g00009.1
Rsa1.0_01077.1_g00012.1 Rsa1.0_01077.1_g00013.1 Rsa1.0_01077.1_g00015.1 Rsa1.0_01081.1_g00003.1 Rsa1.0_01086.1_g00001.1 Rsa1.0_01088.1_g00007.1 Rsa1.0_01092.1_g00002.1 Rsa1.0_01092.1_g00013.1 Rsa1.0_01094.1_g00001.1 Rsa1.0_01100.1_g00001.1 Rsa1.0_01100.1_g00002.1 Rsa1.0_01112.1_g00002.1 Rsa1.0_01118.1_g00003.1 Rsa1.0_01125.1_g00006.1 Rsa1.0_01126.1_g00005.1 Rsa1.0_01126.1_g00013.1 Rsa1.0_01128.1_g00008.1 Rsa1.0_01133.1_g00001.1 Rsa1.0_01137.1_g00007.1 Rsa1.0_01146.1_g00007.1 Rsa1.0_01147.1_g00001.1 Rsa1.0_01149.1_g00001.1 Rsa1.0_01156.1_g00004.1 Rsa1.0_01157.1_g00008.1 Rsa1.0_01166.1_g00005.1
Rsa1.0_01172.1_g00007.1 Rsa1.0_01172.1_g00008.1 Rsa1.0_01173.1_g00007.1 Rsa1.0_01182.1_g00002.1 Rsa1.0_01182.1_g00013.1 Rsa1.0_01182.1_g00014.1 Rsa1.0_01183.1_g00005.1 Rsa1.0_01183.1_g00008.1 Rsa1.0_01186.1_g00004.1 Rsa1.0_01191.1_g00007.1 Rsa1.0_01192.1_g00004.1 Rsa1.0_01194.1_g00007.1 Rsa1.0_01195.1_g00005.1 Rsa1.0_01197.1_g00007.1 Rsa1.0_01206.1_g00005.1 Rsa1.0_01207.1_g00005.1 Rsa1.0_01211.1_g00005.1 Rsa1.0_01217.1_g00007.1 Rsa1.0_01218.1_g00003.1 Rsa1.0_01234.1_g00008.1 Rsa1.0_01234.1_g00009.1 Rsa1.0_01236.1_g00010.1 Rsa1.0_01237.1_g00005.1 Rsa1.0_01244.1_g00005.1 Rsa1.0_01272.1_g00008.1
Rsa1.0_01281.1_g00003.1 Rsa1.0_01292.1_g00009.1 Rsa1.0_01295.1_g00010.1 Rsa1.0_01296.1_g00011.1 Rsa1.0_01311.1_g00007.1 Rsa1.0_01313.1_g00001.1 Rsa1.0_01313.1_g00002.1 Rsa1.0_01322.1_g00003.1 Rsa1.0_01323.1_g00005.1 Rsa1.0_01336.1_g00007.1 Rsa1.0_01336.1_g00009.1 Rsa1.0_01338.1_g00004.1 Rsa1.0_01351.1_g00003.1 Rsa1.0_01352.1_g00002.1 Rsa1.0_01352.1_g00006.1 Rsa1.0_01355.1_g00013.1 Rsa1.0_01360.1_g00010.1 Rsa1.0_01369.1_g00002.1 Rsa1.0_01380.1_g00005.1 Rsa1.0_01388.1_g00004.1 Rsa1.0_01390.1_g00001.1 Rsa1.0_01390.1_g00004.1 Rsa1.0_01394.1_g00006.1 Rsa1.0_01396.1_g00003.1 Rsa1.0_01397.1_g00014.1
Rsa1.0_01409.1_g00003.1 Rsa1.0_01410.1_g00008.1 Rsa1.0_01411.1_g00004.1 Rsa1.0_01411.1_g00005.1 Rsa1.0_01419.1_g00007.1 Rsa1.0_01422.1_g00004.1 Rsa1.0_01424.1_g00001.1 Rsa1.0_01424.1_g00004.1 Rsa1.0_01425.1_g00004.1 Rsa1.0_01433.1_g00009.1 Rsa1.0_01434.1_g00007.1 Rsa1.0_01434.1_g00012.1 Rsa1.0_01438.1_g00001.1 Rsa1.0_01440.1_g00009.1 Rsa1.0_01440.1_g00011.1 Rsa1.0_01441.1_g00005.1 Rsa1.0_01442.1_g00002.1 Rsa1.0_01444.1_g00010.1 Rsa1.0_01449.1_g00007.1 Rsa1.0_01452.1_g00007.1 Rsa1.0_01453.1_g00006.1 Rsa1.0_01453.1_g00008.1 Rsa1.0_01463.1_g00003.1 Rsa1.0_01466.1_g00002.1 Rsa1.0_01466.1_g00010.1
Rsa1.0_01469.1_g00004.1 Rsa1.0_01469.1_g00010.1 Rsa1.0_01472.1_g00002.1 Rsa1.0_01472.1_g00003.1 Rsa1.0_01476.1_g00013.1 Rsa1.0_01478.1_g00001.1 Rsa1.0_01478.1_g00002.1 Rsa1.0_01484.1_g00009.1 Rsa1.0_01485.1_g00008.1 Rsa1.0_01488.1_g00009.1 Rsa1.0_01492.1_g00008.1 Rsa1.0_01496.1_g00003.1 Rsa1.0_01500.1_g00002.1 Rsa1.0_01504.1_g00009.1 Rsa1.0_01505.1_g00001.1 Rsa1.0_01509.1_g00001.1 Rsa1.0_01512.1_g00007.1 Rsa1.0_01519.1_g00009.1 Rsa1.0_01521.1_g00015.1 Rsa1.0_01521.1_g00016.1 Rsa1.0_01527.1_g00003.1 Rsa1.0_01527.1_g00006.1 Rsa1.0_01541.1_g00008.1 Rsa1.0_01552.1_g00004.1 Rsa1.0_01553.1_g00012.1
Rsa1.0_01559.1_g00010.1 Rsa1.0_01559.1_g00011.1 Rsa1.0_01573.1_g00001.1 Rsa1.0_01573.1_g00002.1 Rsa1.0_01579.1_g00005.1 Rsa1.0_01581.1_g00011.1 Rsa1.0_01583.1_g00003.1 Rsa1.0_01587.1_g00005.1 Rsa1.0_01587.1_g00006.1 Rsa1.0_01588.1_g00009.1 Rsa1.0_01591.1_g00015.1 Rsa1.0_01595.1_g00003.1 Rsa1.0_01600.1_g00001.1 Rsa1.0_01602.1_g00006.1 Rsa1.0_01603.1_g00004.1 Rsa1.0_01626.1_g00005.1 Rsa1.0_01634.1_g00012.1 Rsa1.0_01641.1_g00011.1 Rsa1.0_01643.1_g00008.1 Rsa1.0_01648.1_g00002.1 Rsa1.0_01651.1_g00005.1 Rsa1.0_01651.1_g00007.1 Rsa1.0_01656.1_g00003.1 Rsa1.0_01661.1_g00004.1 Rsa1.0_01662.1_g00007.1
Rsa1.0_01677.1_g00001.1 Rsa1.0_01679.1_g00003.1 Rsa1.0_01691.1_g00002.1 Rsa1.0_01692.1_g00004.1 Rsa1.0_01693.1_g00002.1 Rsa1.0_01696.1_g00016.1 Rsa1.0_01696.1_g00019.1 Rsa1.0_01701.1_g00004.1 Rsa1.0_01701.1_g00007.1 Rsa1.0_01701.1_g00009.1 Rsa1.0_01701.1_g00015.1 Rsa1.0_01704.1_g00002.1 Rsa1.0_01706.1_g00002.1 Rsa1.0_01709.1_g00005.1 Rsa1.0_01717.1_g00006.1 Rsa1.0_01719.1_g00002.1 Rsa1.0_01719.1_g00003.1 Rsa1.0_01719.1_g00004.1 Rsa1.0_01729.1_g00003.1 Rsa1.0_01735.1_g00002.1 Rsa1.0_01749.1_g00002.1 Rsa1.0_01749.1_g00003.1 Rsa1.0_01763.1_g00001.1 Rsa1.0_01763.1_g00005.1 Rsa1.0_01782.1_g00010.1
Rsa1.0_01786.1_g00015.1 Rsa1.0_01789.1_g00003.1 Rsa1.0_01798.1_g00004.1 Rsa1.0_01800.1_g00001.1 Rsa1.0_01806.1_g00007.1 Rsa1.0_01806.1_g00008.1 Rsa1.0_01838.1_g00007.1 Rsa1.0_01844.1_g00003.1 Rsa1.0_01844.1_g00004.1 Rsa1.0_01865.1_g00006.1 Rsa1.0_01865.1_g00008.1 Rsa1.0_01867.1_g00005.1 Rsa1.0_01876.1_g00004.1 Rsa1.0_01883.1_g00008.1 Rsa1.0_01895.1_g00004.1 Rsa1.0_01899.1_g00006.1 Rsa1.0_01907.1_g00004.1 Rsa1.0_01908.1_g00005.1 Rsa1.0_01909.1_g00002.1 Rsa1.0_01919.1_g00006.1 Rsa1.0_01922.1_g00002.1 Rsa1.0_01925.1_g00003.1 Rsa1.0_01925.1_g00005.1 Rsa1.0_01926.1_g00003.1 Rsa1.0_01926.1_g00004.1
Rsa1.0_01933.1_g00001.1 Rsa1.0_01943.1_g00003.1 Rsa1.0_01945.1_g00004.1 Rsa1.0_01949.1_g00001.1 Rsa1.0_01951.1_g00009.1 Rsa1.0_01955.1_g00005.1 Rsa1.0_01955.1_g00006.1 Rsa1.0_01957.1_g00007.1 Rsa1.0_01958.1_g00011.1 Rsa1.0_01960.1_g00003.1 Rsa1.0_01960.1_g00004.1 Rsa1.0_01964.1_g00001.1 Rsa1.0_01966.1_g00008.1 Rsa1.0_01966.1_g00009.1 Rsa1.0_01968.1_g00002.1 Rsa1.0_01969.1_g00005.1 Rsa1.0_01969.1_g00006.1 Rsa1.0_01973.1_g00003.1 Rsa1.0_01976.1_g00008.1 Rsa1.0_01978.1_g00004.1 Rsa1.0_01979.1_g00008.1 Rsa1.0_01987.1_g00007.1 Rsa1.0_01988.1_g00001.1 Rsa1.0_01992.1_g00004.1 Rsa1.0_01992.1_g00005.1
Rsa1.0_01998.1_g00004.1 Rsa1.0_02000.1_g00003.1 Rsa1.0_02000.1_g00004.1 Rsa1.0_02000.1_g00005.1 Rsa1.0_02003.1_g00007.1 Rsa1.0_02008.1_g00008.1 Rsa1.0_02018.1_g00001.1 Rsa1.0_02020.1_g00024.1 Rsa1.0_02027.1_g00003.1 Rsa1.0_02028.1_g00007.1 Rsa1.0_02034.1_g00006.1 Rsa1.0_02039.1_g00004.1 Rsa1.0_02043.1_g00009.1 Rsa1.0_02043.1_g00012.1 Rsa1.0_02053.1_g00007.1 Rsa1.0_02066.1_g00002.1 Rsa1.0_02068.1_g00011.1 Rsa1.0_02085.1_g00002.1 Rsa1.0_02099.1_g00003.1 Rsa1.0_02101.1_g00005.1 Rsa1.0_02116.1_g00003.1 Rsa1.0_02117.1_g00002.1 Rsa1.0_02126.1_g00002.1 Rsa1.0_02128.1_g00007.1 Rsa1.0_02143.1_g00004.1
Rsa1.0_02144.1_g00001.1 Rsa1.0_02148.1_g00005.1 Rsa1.0_02157.1_g00012.1 Rsa1.0_02168.1_g00001.1 Rsa1.0_02179.1_g00001.1 Rsa1.0_02196.1_g00005.1 Rsa1.0_02199.1_g00004.1 Rsa1.0_02204.1_g00002.1 Rsa1.0_02212.1_g00010.1 Rsa1.0_02213.1_g00004.1 Rsa1.0_02219.1_g00001.1 Rsa1.0_02220.1_g00004.1 Rsa1.0_02220.1_g00008.1 Rsa1.0_02224.1_g00002.1 Rsa1.0_02226.1_g00007.1 Rsa1.0_02228.1_g00009.1 Rsa1.0_02236.1_g00004.1 Rsa1.0_02244.1_g00001.1 Rsa1.0_02259.1_g00006.1 Rsa1.0_02266.1_g00008.1 Rsa1.0_02267.1_g00004.1 Rsa1.0_02272.1_g00004.1 Rsa1.0_02289.1_g00004.1 Rsa1.0_02295.1_g00005.1 Rsa1.0_02313.1_g00001.1
Rsa1.0_02314.1_g00004.1 Rsa1.0_02314.1_g00005.1 Rsa1.0_02316.1_g00002.1 Rsa1.0_02316.1_g00003.1 Rsa1.0_02319.1_g00006.1 Rsa1.0_02320.1_g00002.1 Rsa1.0_02329.1_g00003.1 Rsa1.0_02336.1_g00003.1 Rsa1.0_02340.1_g00008.1 Rsa1.0_02341.1_g00003.1 Rsa1.0_02343.1_g00001.1 Rsa1.0_02346.1_g00004.1 Rsa1.0_02346.1_g00005.1 Rsa1.0_02350.1_g00004.1 Rsa1.0_02360.1_g00001.1 Rsa1.0_02365.1_g00004.1 Rsa1.0_02365.1_g00005.1 Rsa1.0_02371.1_g00003.1 Rsa1.0_02379.1_g00007.1 Rsa1.0_02389.1_g00006.1 Rsa1.0_02406.1_g00005.1 Rsa1.0_02422.1_g00007.1 Rsa1.0_02423.1_g00002.1 Rsa1.0_02431.1_g00006.1 Rsa1.0_02432.1_g00003.1
Rsa1.0_02432.1_g00006.1 Rsa1.0_02438.1_g00002.1 Rsa1.0_02439.1_g00003.1 Rsa1.0_02454.1_g00004.1 Rsa1.0_02470.1_g00001.1 Rsa1.0_02477.1_g00003.1 Rsa1.0_02488.1_g00006.1 Rsa1.0_02505.1_g00006.1 Rsa1.0_02505.1_g00007.1 Rsa1.0_02506.1_g00002.1 Rsa1.0_02516.1_g00001.1 Rsa1.0_02536.1_g00003.1 Rsa1.0_02551.1_g00006.1 Rsa1.0_02561.1_g00006.1 Rsa1.0_02584.1_g00004.1 Rsa1.0_02588.1_g00008.1 Rsa1.0_02588.1_g00009.1 Rsa1.0_02592.1_g00001.1 Rsa1.0_02593.1_g00007.1 Rsa1.0_02600.1_g00002.1 Rsa1.0_02600.1_g00003.1 Rsa1.0_02601.1_g00005.1 Rsa1.0_02605.1_g00007.1 Rsa1.0_02622.1_g00003.1 Rsa1.0_02628.1_g00001.1
Rsa1.0_02643.1_g00001.1 Rsa1.0_02648.1_g00004.1 Rsa1.0_02652.1_g00001.1 Rsa1.0_02666.1_g00005.1 Rsa1.0_02667.1_g00003.1 Rsa1.0_02672.1_g00003.1 Rsa1.0_02673.1_g00007.1 Rsa1.0_02684.1_g00005.1 Rsa1.0_02692.1_g00005.1 Rsa1.0_02706.1_g00002.1 Rsa1.0_02711.1_g00006.1 Rsa1.0_02712.1_g00004.1 Rsa1.0_02715.1_g00007.1 Rsa1.0_02730.1_g00001.1 Rsa1.0_02774.1_g00005.1 Rsa1.0_02777.1_g00005.1 Rsa1.0_02786.1_g00003.1 Rsa1.0_02786.1_g00004.1 Rsa1.0_02798.1_g00002.1 Rsa1.0_02803.1_g00007.1 Rsa1.0_02820.1_g00001.1 Rsa1.0_02821.1_g00001.1 Rsa1.0_02834.1_g00004.1 Rsa1.0_02840.1_g00002.1 Rsa1.0_02852.1_g00001.1
Rsa1.0_02852.1_g00004.1 Rsa1.0_02867.1_g00003.1 Rsa1.0_02869.1_g00004.1 Rsa1.0_02878.1_g00003.1 Rsa1.0_02884.1_g00005.1 Rsa1.0_02896.1_g00004.1 Rsa1.0_02896.1_g00005.1 Rsa1.0_02910.1_g00005.1 Rsa1.0_02911.1_g00007.1 Rsa1.0_02913.1_g00004.1 Rsa1.0_02922.1_g00001.1 Rsa1.0_02922.1_g00010.1 Rsa1.0_02930.1_g00007.1 Rsa1.0_02937.1_g00007.1 Rsa1.0_02955.1_g00005.1 Rsa1.0_02975.1_g00005.1 Rsa1.0_02991.1_g00004.1 Rsa1.0_03005.1_g00001.1 Rsa1.0_03019.1_g00003.1 Rsa1.0_03028.1_g00002.1 Rsa1.0_03125.1_g00007.1 Rsa1.0_03127.1_g00004.1 Rsa1.0_03134.1_g00006.1 Rsa1.0_03138.1_g00004.1 Rsa1.0_03155.1_g00002.1
Rsa1.0_03158.1_g00003.1 Rsa1.0_03169.1_g00003.1 Rsa1.0_03190.1_g00004.1 Rsa1.0_03191.1_g00003.1 Rsa1.0_03223.1_g00004.1 Rsa1.0_03225.1_g00003.1 Rsa1.0_03225.1_g00004.1 Rsa1.0_03243.1_g00003.1 Rsa1.0_03249.1_g00007.1 Rsa1.0_03255.1_g00002.1 Rsa1.0_03261.1_g00003.1 Rsa1.0_03271.1_g00003.1 Rsa1.0_03280.1_g00001.1 Rsa1.0_03280.1_g00005.1 Rsa1.0_03290.1_g00008.1 Rsa1.0_03295.1_g00003.1 Rsa1.0_03315.1_g00002.1 Rsa1.0_03319.1_g00002.1 Rsa1.0_03319.1_g00006.1 Rsa1.0_03350.1_g00003.1 Rsa1.0_03396.1_g00003.1 Rsa1.0_03448.1_g00006.1 Rsa1.0_03482.1_g00003.1 Rsa1.0_03490.1_g00001.1 Rsa1.0_03498.1_g00006.1
Rsa1.0_03506.1_g00004.1 Rsa1.0_03521.1_g00008.1 Rsa1.0_03521.1_g00009.1 Rsa1.0_03524.1_g00004.1 Rsa1.0_03524.1_g00005.1 Rsa1.0_03547.1_g00005.1 Rsa1.0_03561.1_g00002.1 Rsa1.0_03569.1_g00002.1 Rsa1.0_03605.1_g00003.1 Rsa1.0_03606.1_g00002.1 Rsa1.0_03612.1_g00004.1 Rsa1.0_03631.1_g00005.1 Rsa1.0_03632.1_g00002.1 Rsa1.0_03714.1_g00004.1 Rsa1.0_03786.1_g00003.1 Rsa1.0_03834.1_g00004.1 Rsa1.0_03835.1_g00002.1 Rsa1.0_03860.1_g00004.1 Rsa1.0_03890.1_g00007.1 Rsa1.0_03904.1_g00001.1 Rsa1.0_03925.1_g00001.1 Rsa1.0_03940.1_g00002.1 Rsa1.0_03948.1_g00001.1 Rsa1.0_03953.1_g00003.1 Rsa1.0_03956.1_g00006.1
Rsa1.0_03962.1_g00002.1 Rsa1.0_03962.1_g00003.1 Rsa1.0_03968.1_g00005.1 Rsa1.0_03976.1_g00002.1 Rsa1.0_03977.1_g00001.1 Rsa1.0_03984.1_g00002.1 Rsa1.0_03984.1_g00003.1 Rsa1.0_04005.1_g00005.1 Rsa1.0_04010.1_g00001.1 Rsa1.0_04027.1_g00002.1 Rsa1.0_04027.1_g00003.1 Rsa1.0_04045.1_g00003.1 Rsa1.0_04062.1_g00004.1 Rsa1.0_04066.1_g00006.1 Rsa1.0_04079.1_g00005.1 Rsa1.0_04081.1_g00003.1 Rsa1.0_04097.1_g00002.1 Rsa1.0_04101.1_g00001.1 Rsa1.0_04107.1_g00001.1 Rsa1.0_04112.1_g00001.1 Rsa1.0_04130.1_g00003.1 Rsa1.0_04140.1_g00002.1 Rsa1.0_04184.1_g00003.1 Rsa1.0_04203.1_g00006.1 Rsa1.0_04211.1_g00003.1
Rsa1.0_04218.1_g00008.1 Rsa1.0_04220.1_g00002.1 Rsa1.0_04238.1_g00003.1 Rsa1.0_04242.1_g00002.1 Rsa1.0_04248.1_g00003.1 Rsa1.0_04249.1_g00002.1 Rsa1.0_04249.1_g00003.1 Rsa1.0_04254.1_g00002.1 Rsa1.0_04265.1_g00004.1 Rsa1.0_04266.1_g00001.1 Rsa1.0_04266.1_g00002.1 Rsa1.0_04273.1_g00001.1 Rsa1.0_04286.1_g00002.1 Rsa1.0_04288.1_g00005.1 Rsa1.0_04295.1_g00002.1 Rsa1.0_04296.1_g00005.1 Rsa1.0_04319.1_g00003.1 Rsa1.0_04358.1_g00002.1 Rsa1.0_04369.1_g00004.1 Rsa1.0_04375.1_g00003.1 Rsa1.0_04385.1_g00001.1 Rsa1.0_04399.1_g00003.1 Rsa1.0_04405.1_g00003.1 Rsa1.0_04422.1_g00003.1 Rsa1.0_04422.1_g00004.1
Rsa1.0_04428.1_g00005.1 Rsa1.0_04444.1_g00002.1 Rsa1.0_04503.1_g00003.1 Rsa1.0_04527.1_g00001.1 Rsa1.0_04552.1_g00001.1 Rsa1.0_04557.1_g00002.1 Rsa1.0_04561.1_g00001.1 Rsa1.0_04573.1_g00004.1 Rsa1.0_04651.1_g00002.1 Rsa1.0_04662.1_g00001.1 Rsa1.0_04714.1_g00001.1 Rsa1.0_04776.1_g00003.1 Rsa1.0_04786.1_g00002.1 Rsa1.0_04819.1_g00001.1 Rsa1.0_04833.1_g00005.1 Rsa1.0_04848.1_g00001.1 Rsa1.0_04849.1_g00004.1 Rsa1.0_04852.1_g00005.1 Rsa1.0_04852.1_g00006.1 Rsa1.0_04855.1_g00003.1 Rsa1.0_04859.1_g00002.1 Rsa1.0_04859.1_g00003.1 Rsa1.0_04862.1_g00001.1 Rsa1.0_04894.1_g00003.1 Rsa1.0_04894.1_g00004.1
Rsa1.0_04941.1_g00003.1 Rsa1.0_04944.1_g00001.1 Rsa1.0_04973.1_g00003.1 Rsa1.0_04975.1_g00001.1 Rsa1.0_05007.1_g00002.1 Rsa1.0_05015.1_g00001.1 Rsa1.0_05043.1_g00002.1 Rsa1.0_05047.1_g00003.1 Rsa1.0_05070.1_g00001.1 Rsa1.0_05081.1_g00002.1 Rsa1.0_05081.1_g00003.1 Rsa1.0_05130.1_g00006.1 Rsa1.0_05134.1_g00004.1 Rsa1.0_05173.1_g00003.1 Rsa1.0_05217.1_g00002.1 Rsa1.0_05217.1_g00003.1 Rsa1.0_05235.1_g00001.1 Rsa1.0_05354.1_g00001.1 Rsa1.0_05360.1_g00001.1 Rsa1.0_05367.1_g00003.1 Rsa1.0_05383.1_g00003.1 Rsa1.0_05410.1_g00002.1 Rsa1.0_05419.1_g00002.1 Rsa1.0_05421.1_g00002.1 Rsa1.0_05442.1_g00001.1
Rsa1.0_05572.1_g00003.1 Rsa1.0_05586.1_g00003.1 Rsa1.0_05614.1_g00001.1 Rsa1.0_05665.1_g00002.1 Rsa1.0_05669.1_g00001.1 Rsa1.0_05669.1_g00003.1 Rsa1.0_05692.1_g00004.1 Rsa1.0_05699.1_g00001.1 Rsa1.0_05739.1_g00001.1 Rsa1.0_05748.1_g00002.1 Rsa1.0_05785.1_g00001.1 Rsa1.0_05804.1_g00003.1 Rsa1.0_05836.1_g00002.1 Rsa1.0_05864.1_g00001.1 Rsa1.0_05864.1_g00003.1 Rsa1.0_05884.1_g00002.1 Rsa1.0_05884.1_g00003.1 Rsa1.0_05906.1_g00004.1 Rsa1.0_05910.1_g00002.1 Rsa1.0_05942.1_g00004.1 Rsa1.0_05955.1_g00003.1 Rsa1.0_05979.1_g00002.1 Rsa1.0_05984.1_g00004.1 Rsa1.0_06009.1_g00002.1 Rsa1.0_06019.1_g00001.1
Rsa1.0_06021.1_g00002.1 Rsa1.0_06088.1_g00001.1 Rsa1.0_06168.1_g00001.1 Rsa1.0_06168.1_g00003.1 Rsa1.0_06190.1_g00001.1 Rsa1.0_06253.1_g00001.1 Rsa1.0_06303.1_g00004.1 Rsa1.0_06368.1_g00001.1 Rsa1.0_06386.1_g00001.1 Rsa1.0_06389.1_g00001.1 Rsa1.0_06439.1_g00002.1 Rsa1.0_06445.1_g00001.1 Rsa1.0_06488.1_g00005.1 Rsa1.0_06509.1_g00001.1 Rsa1.0_06522.1_g00002.1 Rsa1.0_06537.1_g00001.1 Rsa1.0_06541.1_g00001.1 Rsa1.0_06545.1_g00003.1 Rsa1.0_06547.1_g00002.1 Rsa1.0_06558.1_g00001.1 Rsa1.0_06566.1_g00003.1 Rsa1.0_06599.1_g00001.1 Rsa1.0_06681.1_g00002.1 Rsa1.0_06699.1_g00001.1 Rsa1.0_06710.1_g00001.1
Rsa1.0_06721.1_g00001.1 Rsa1.0_06784.1_g00001.1 Rsa1.0_06865.1_g00002.1 Rsa1.0_06877.1_g00001.1 Rsa1.0_06940.1_g00002.1 Rsa1.0_06952.1_g00001.1 Rsa1.0_07008.1_g00001.1 Rsa1.0_07996.1_g00004.1

Regulon: Rsa1.0_00666.1_g00002.1 targets
